Coenzymes and prosthetic groups in Parageobacillus toebii NBRC 107807
Subsystem of EMBL GEMs Parageobacillus toebii NBRC 107807, a genome-scale metabolic model of Parageobacillus toebii NBRC 107807. It holds 5 reactions and 4 genes.
The model file names no subsystems; reactions are grouped by the subsystem or pathway that their identifiers have in BiGG, VMH, KEGG or MetaCyc, so a group may be only a fragment of its pathway.

1. 4 amino 5 hydroxymethyl 2 methylpyrimidine synthetase (AHMMPS_1)
   5-amino-1-(5-phospho-D-ribosyl)imidazole + H2O -> 4-Amino-5-hydroxymethyl-2-methylpyrimidine + Glycolaldehyde + 0.5 O2 + Phosphate  (cytosol)
   Genes: WP_062754914.1

2. Biotin synthase (BTS_1), EC 2.8.1.6
   Dethiobiotin + 2 Sulfur -> Biotin + H+ + Hydrogen sulfide  (cytosol)
   Genes: WP_062755965.1

3. Uroporphyrinogen methyltransferase (UPP3MT_2), EC 2.1.1.107
   2 S-Adenosyl-L-methionine + Uroporphyrinogen III -> 2 S-Adenosyl-L-homocysteine + 2 H+ + Dihydrosirohydrochlorin  (cytosol)
   Genes: cobA or cobA

4. Sirohydrochlorin dehydrogenase  NAD (SHCHD2_1), EC 1.3.1.76
   NAD+ + Dihydrosirohydrochlorin -> H+ + NADH + Sirohydrochlorin  (cytosol)

5. Sirohydrochlorin ferrochetalase (SHCHF_2), EC 4.99.1.4
   Fe2+ + Sirohydrochlorin -> 2 H+ + Siroheme  (cytosol)
   Genes: JTI59_RS00420

Genes: WP_062754914.1, WP_062755965.1, JTI59_RS00420, cobA